Pathway: Cationic antimicrobial peptide (CAMP) resistance - Lactobacillus mulieris
KEGG pathway lmul01503
Organism: Lactobacillus mulieris (Prokaryotes > Bacteria > Bacilli > Lactobacillus)
Genes are placed on KEGG's reference pathway by orthology. The organism may not use every step.
Only part of this genome's gene assignments is listed here.
Class: Human Diseases > Drug resistance: antimicrobial

Interactions and regulation (reference wiring, genes placed by orthology):
  Key: -> activation, -| inhibition, => induced expression, =| repressed expression, --- binding, -+- dissociation, ..> indirect effect, -/- lost interaction, ... state change.
  dltC --- D-Alanine

Genes:
  dltA (PUW59_08885): D-alanine--poly(phosphoribitol) ligase subunit DltA [K03367; EC 6.1.1.13]
  PUW59_00325: trypsin-like peptidase domain-containing protein [K04771; EC 3.4.21.107]
  dltC (PUW59_08875): D-alanine--poly(phosphoribitol) ligase subunit DltC [K14188; EC 6.1.1.13]
